AGORA2 Paenibacillus ihuae GD6: Nucleotide interconversion
Organism: Paenibacillus ihuae GD6
61 reactions and 42 genes.
Reactions are grouped by the subsystem they have in other AGORA2 strains.

1. 2,3-Cyclic UMP 3-nucleotidohydrolase (23PDE2), EC 3.1.4.16
   2,3-cyclic UMP(1-) + Water => 3-UMP(2-) + proton  (cytoplasm)
   Genes: AQR02_RS05355
   MetaNetX MNXR34

2. 2,3-Cyclic CMP 3-nucleotidohydrolase (23PDE4), EC 3.1.4.16
   2,3-Cyclic CMP + Water => 3-cmp + proton  (cytoplasm)
   Genes: AQR02_RS05355
   MetaNetX MNXR35

3. 2,3-Cyclic AMP 3-nucleotidohydrolase (23PDE7), EC 3.1.4.16
   2,3-Cyclic AMP + Water => 3-AMP(2-) + proton  (cytoplasm)
   Genes: AQR02_RS05355
   MetaNetX MNXR36

4. 2,3-Cyclic GMP 3-nucleotidohydrolase (23PDE9), EC 3.1.4.16
   2,3-Cyclic GMP + Water => 3-GMP + proton  (cytoplasm)
   Genes: AQR02_RS05355
   MetaNetX MNXR37

5. Adenylate Kinase (ADK1), EC 2.7.4.3
   AMP + ATP <=> 2 ADP  (cytoplasm)
   Genes: AQR02_RS30195
   Rhea 12976; KEGG R00127; MetaNetX MNXR95450

6. Adenylate Cyclase (ADNCYC), EC 4.6.1.1
   ATP => 3,5-cyclic AMP(1-) + Diphosphate  (cytoplasm)
   Genes: AQR02_RS21425 or AQR02_RS21425
   Rhea 15392; KEGG R00089; MetaNetX MNXR95444

7. ADPribose Diphosphatase (ADPRDP), EC 3.6.1.13
   ADPribose + Water => AMP + 2 proton + alpha-D-Ribose 5-phosphate  (cytoplasm)
   Genes: AQR02_RS13495 or AQR02_RS16810
   MetaNetX MNXR95480

8. Adenylosuccinate Synthase (ADSS), EC 6.3.4.4
   L-aspartate + GTP + IMP => N6-(1,2-Dicarboxyethyl)-AMP + GDP + 2 proton + hydrogenphosphate  (cytoplasm)
   Genes: AQR02_RS22390
   Rhea 15756; KEGG R01135; MetaNetX MNXR95495

9. 3, 5-Bisphosphate Nucleotidase (BPNT), EC 3.1.3.7, 3.1.3.97
   Water + adenosine 3,5-bismonophosphate(4-) => AMP + hydrogenphosphate  (cytoplasm)
   Rhea 10043; KEGG R00188; MetaNetX MNXR96321

10. ATPcytidine 5-Phosphotransferase (CYTDK1), EC 2.7.1.213, 2.7.1.48
   ATP + Cytidine => ADP + CMP + proton  (cytoplasm)
   Genes: AQR02_RS26180
   Rhea 24677; KEGG R00513; MetaNetX MNXR97041

11. cytidine kinase (GTP) (CYTDK2), EC 2.7.1.213, 2.7.1.48
   Cytidine + GTP => CMP + GDP + proton  (cytoplasm)
   Genes: AQR02_RS26180
   Rhea 28165; KEGG R00517; MetaNetX MNXR97042

12. Cytidylate Kinase (CMP) (CYTK1), EC 2.7.4.14, 2.7.4.25
   ATP + CMP <=> ADP + CDP  (cytoplasm)
   Genes: AQR02_RS16280
   Rhea 11603; KEGG R00512; MetaNetX MNXR97047

13. Nucleoside-Diphosphate Kinase (ATP:CDP) (NDPK3), EC 2.7.4.6
   ATP + CDP <=> ADP + CTP  (cytoplasm)
   Genes: AQR02_RS16180
   Rhea 25240; KEGG R00570; MetaNetX MNXR101936

14. ribonucleoside-triphosphate reductase (CTP) (RNTR3), EC 1.17.4.2
   CTP + Reduced thioredoxin => dCTP + Water + Oxidized thioredoxin  (cytoplasm)
   Genes: AQR02_RS25170
   KEGG R02022; MetaNetX MNXR104076

15. Nucleoside-Diphosphate Kinase (ATP:dCDP) (NDPK7), EC 2.7.4.6
   ATP + dCDP <=> ADP + dCTP  (cytoplasm)
   Genes: AQR02_RS16180
   Rhea 27681; KEGG R02326; MetaNetX MNXR101939

16. Ribonucleoside-Diphosphate Reductase (CDP) (RNDR3), EC 1.17.4.1
   CDP + Reduced thioredoxin => dCDP + Water + Oxidized thioredoxin  (cytoplasm)
   Genes: AQR02_RS25185 or (AQR02_RS11035 and AQR02_RS11045 and AQR02_RS11040)
   KEGG R02024; MetaNetX MNXR104064

17. Cytidylate Kinase (dCMP) (CYTK2), EC 2.7.4.13, 2.7.4.14, 2.7.4.25
   ATP + dCMP <=> ADP + dCDP  (cytoplasm)
   Genes: AQR02_RS16280
   Rhea 25097; KEGG R01665; MetaNetX MNXR97053

18. Deoxyuridine Kinase (ATP:Deoxyuridine) (DURIK1), EC 2.7.1.145, 2.7.1.21
   ATP + Deoxyuridine => ADP + dUMP + proton  (cytoplasm)
   Genes: AQR02_RS16865
   Rhea 28209; KEGG R02099; MetaNetX MNXR97817

19. Thymidylate Synthase (TMDS), EC 2.1.1.45
   dUMP + 5,10-Methylenetetrahydrofolate => 7,8-Dihydrofolate + dTMP  (cytoplasm)
   Genes: AQR02_RS13025
   KEGG R02101; MetaNetX MNXR104889

20. DTMP Kinase (DTMPK), EC 2.7.4.12, 2.7.4.13, 2.7.4.9
   ATP + dTMP => ADP + dTDP  (cytoplasm)
   Rhea 13520; KEGG R02094; MetaNetX MNXR97804

21. Nucleoside-Diphosphate Kinase (ATP:dTDP) (NDPK4), EC 2.7.4.6
   ATP + dTDP <=> ADP + dTTP  (cytoplasm)
   Genes: AQR02_RS16180
   Rhea 27685; KEGG R02093; MetaNetX MNXR101937

22. Deoxyuridine Phosphorylase (DURIPP), EC 2.4.2.1, 2.4.2.2, 2.4.2.3, 2.4.2.4
   Deoxyuridine + hydrogenphosphate <=> 2-Deoxy-D-ribose 1-phosphate + uracil  (cytoplasm)
   Genes: AQR02_RS16770 or AQR02_RS06130 or AQR02_RS19265 or AQR02_RS16765 or AQR02_RS16760
   Rhea 22827; KEGG R02484; MetaNetX MNXR97818

23. IMP Dehydrogenase (IMPD), EC 1.1.1.205
   Water + IMP + Nicotinamide adenine dinucleotide => proton + Nicotinamide adenine dinucleotide - reduced + Xanthosine 5-phosphate  (cytoplasm)
   Genes: AQR02_RS22420 or AQR02_RS22875 or AQR02_RS15415 or AQR02_RS30900
   Rhea 11711; KEGG R01130; MetaNetX MNXR100830

24. GMP Synthase (GMPS2), EC 6.3.5.2
   ATP + L-glutamine + Water + Xanthosine 5-phosphate => AMP + L-glutamate + GMP + 2 proton + Diphosphate  (cytoplasm)
   Genes: AQR02_RS24430
   Rhea 11683; KEGG R01231; MetaNetX MNXR100384

25. Guanylate Kinase (GMP:ATP) (GK1), EC 2.7.4.8
   ATP + GMP <=> ADP + GDP  (cytoplasm)
   Genes: AQR02_RS08785
   Rhea 20783; KEGG R00332; MetaNetX MNXR100144

26. guanylate kinase (GMPdATP) (GK2), EC 2.7.4.8
   dATP + GMP <=> dADP + GDP  (cytoplasm)
   Genes: AQR02_RS08785
   MetaNetX MNXR69139

27. Nucleoside-Diphosphate Kinase (ATP:dADP) (NDPK8), EC 2.7.4.6
   ATP + dADP <=> ADP + dATP  (cytoplasm)
   Genes: AQR02_RS16180
   Rhea 27677; KEGG R01137; MetaNetX MNXR101940

28. ATP:AMP Phosphotransferase Ec:2.7.4.11 (r0345)
   ATP + dAMP(2-) <=> ADP + dADP  (cytoplasm)
   Genes: AQR02_RS30195
   MetaNetX MNXR68634

29. 5-Nucleotidase (GMP) (NTD9), EC 3.1.3.5
   GMP + Water => Guanosine + hydrogenphosphate  (cytoplasm)
   Genes: AQR02_RS11705 or AQR02_RS25200
   Rhea 27717; KEGG R01227; MetaNetX MNXR100381

30. Guanosine ribohydrolase (GNNUC), EC 3.2.2.1
   Guanosine + Water => Guanine + D-ribose  (cytoplasm)
   Genes: AQR02_RS00170 or AQR02_RS06955
   MetaNetX MNXR69180

31. 5-Nucleotidase (XMP) (NTD10), EC 3.1.3.5
   Water + Xanthosine 5-phosphate => hydrogenphosphate + xanthosine  (cytoplasm)
   Genes: AQR02_RS11705 or AQR02_RS25200
   Rhea 28533; KEGG R02719; MetaNetX MNXR102029

32. Purine-Nucleoside Phosphorylase (Xanthosine) (PUNP7), EC 2.4.2.-, 2.4.2.1
   hydrogenphosphate + xanthosine <=> alpha-D-Ribose 1-phosphate + Xanthine  (cytoplasm)
   Genes: AQR02_RS16765 or AQR02_RS19265 or AQR02_RS06130 or AQR02_RS16770
   Rhea 27641; KEGG R02297; MetaNetX MNXR103349

33. Purine-Nucleoside Phosphorylase (Adenosine) (PUNP1), EC 2.4.2.1
   Adenosine + hydrogenphosphate <=> Adenine + alpha-D-Ribose 1-phosphate  (cytoplasm)
   Genes: AQR02_RS19265 or AQR02_RS16765 or AQR02_RS16770 or AQR02_RS06130
   Rhea 27645; KEGG R01561; MetaNetX MNXR103343

34. adenine deaminase (ADD), EC 3.5.4.2
   Adenine + Water + proton => Hypoxanthine + Ammonium  (cytoplasm)
   Genes: AQR02_RS03365 or AQR02_RS29770 or AQR02_RS00190 or AQR02_RS06235
   Rhea 23691; KEGG R01244; MetaNetX MNXR95443

35. Xanthosine hydrolase (XTSNH), EC 3.2.2.8
   Water + xanthosine => D-ribose + Xanthine  (cytoplasm)
   Genes: AQR02_RS06955 or AQR02_RS00170
   MetaNetX MNXR70077

36. Inosine hydrolase (INSH), EC 3.2.2.8
   Water + Inosine => Hypoxanthine + D-ribose  (cytoplasm)
   Genes: AQR02_RS06955 or AQR02_RS00170
   MetaNetX MNXR69281

37. Nucleoside-Diphosphate Kinase (ATP:GDP) (NDPK1), EC 2.7.4.6
   ATP + GDP <=> ADP + GTP  (cytoplasm)
   Genes: AQR02_RS16180
   Rhea 27689; KEGG R00330; MetaNetX MNXR96119

38. Nucleoside-Diphosphate Kinase (ATP:UDP) (NDPK2), EC 2.7.4.6
   ATP + UDP <=> ADP + UTP  (cytoplasm)
   Genes: AQR02_RS16180
   Rhea 25101; KEGG R00156; MetaNetX MNXR101935

39. CTP Synthase (NH3) (CTPS1), EC 6.3.4.2
   ATP + Ammonium + UTP => ADP + CTP + 2 proton + hydrogenphosphate  (cytoplasm)
   Genes: AQR02_RS30715 or AQR02_RS15000
   Rhea 16600; KEGG R00571; MetaNetX MNXR96944

40. UTPcytidine 5-phosphotransferase (CYTDK4), EC 2.7.1.48
   Cytidine + UTP => CMP + proton + UDP  (cytoplasm)
   Genes: AQR02_RS26180
   MetaNetX MNXR73672

41. ribonucleoside-triphosphate reductase (UTP) (RNTR4), EC 1.17.4.2
   Reduced thioredoxin + UTP => dUTP + Water + Oxidized thioredoxin  (cytoplasm)
   Genes: AQR02_RS25170
   KEGG R02023; MetaNetX MNXR104079

42. Nucleoside-Diphosphate Kinase (ATP:dUDP) (NDPK6), EC 2.7.4.6
   ATP + dUDP <=> ADP + dUTP  (cytoplasm)
   Genes: AQR02_RS16180
   Rhea 28585; KEGG R02331; MetaNetX MNXR101938

43. 5-Nucleotidase (AMP) (NTD7), EC 3.1.3.5
   AMP + Water => Adenosine + hydrogenphosphate  (cytoplasm)
   Genes: AQR02_RS11705 or AQR02_RS25200
   Rhea 29378; KEGG R00183; MetaNetX MNXR102037

44. Ribonucleoside-Diphosphate Reductase (ADP) (RNDR1), EC 1.17.4.1
   ADP + Reduced thioredoxin => dADP + Water + Oxidized thioredoxin  (cytoplasm)
   Genes: AQR02_RS25185 or (AQR02_RS11045 and AQR02_RS11035 and AQR02_RS11040)
   KEGG R02017; MetaNetX MNXR104060

45. Ribonucleoside-Diphosphate Reductase (GDP) (RNDR2), EC 1.17.4.1
   GDP + Reduced thioredoxin => dGDP + Water + Oxidized thioredoxin  (cytoplasm)
   Genes: AQR02_RS25185 or (AQR02_RS11035 and AQR02_RS11045 and AQR02_RS11040)
   KEGG R02019; MetaNetX MNXR104062

46. Deoxyguanylate Kinase (dGMP:ATP) (DGK1), EC 2.7.4.12, 2.7.4.13, 2.7.4.8
   ATP + dGMP <=> ADP + dGDP  (cytoplasm)
   Genes: AQR02_RS08785
   Rhea 12700; KEGG R02090; MetaNetX MNXR97320

47. Nucleoside-Diphosphate Kinase (ATP:dGDP) (NDPK5), EC 2.7.4.6
   ATP + dGDP <=> ADP + dGTP  (cytoplasm)
   Genes: AQR02_RS16180
   Rhea 27693; KEGG R01857; MetaNetX MNXR96118

48. Nucleoside triphosphate tripolyhydrolase (NTPTP1), EC 3.1.5.1
   dGTP + Water => Deoxyguanosine + triphosphate(5-)  (cytoplasm)
   Genes: AQR02_RS01005 or AQR02_RS30580
   MetaNetX MNXR69563

49. ATP:Deoxyguanosine 5-Phosphotransferase (r0456), EC 2.7.1.113
   ATP + Deoxyguanosine => ADP + dGMP + proton  (cytoplasm)
   Genes: (AQR02_RS06930 or AQR02_RS06925) and (AQR02_RS06925 or AQR02_RS06930)
   MetaNetX MNXR1527

50. 5-Nucleotidase (dGMP) (NTD8), EC 3.1.3.5, 3.1.3.89
   dGMP + Water => Deoxyguanosine + hydrogenphosphate  (cytoplasm)
   Genes: AQR02_RS25200 or AQR02_RS11705
   Rhea 29382; KEGG R01968; MetaNetX MNXR102038

51. adenylate kinase (Inorganic triphosphate) (ADK2), EC 2.7.4.3
   AMP + triphosphate(5-) <=> ADP + Diphosphate  (cytoplasm)
   Genes: AQR02_RS30195
   MetaNetX MNXR480

52. Ribonucleoside-Diphosphate Reductase (UDP) (RNDR4), EC 1.17.4.1
   Reduced thioredoxin + UDP => dUDP + Water + Oxidized thioredoxin  (cytoplasm)
   Genes: AQR02_RS25185 or (AQR02_RS11040 and AQR02_RS11045 and AQR02_RS11035)
   KEGG R02018; MetaNetX MNXR104066

53. ribonucleoside-triphosphate reductase (ATP) (RNTR1), EC 1.17.4.2
   ATP + Reduced thioredoxin => dATP + Water + Oxidized thioredoxin  (cytoplasm)
   Genes: AQR02_RS25170
   KEGG R02014; MetaNetX MNXR104070

54. ribonucleoside-triphosphate reductase (GTP) (RNTR2), EC 1.17.4.2
   GTP + Reduced thioredoxin => dGTP + Water + Oxidized thioredoxin  (cytoplasm)
   Genes: AQR02_RS25170
   KEGG R02020; MetaNetX MNXR104073

55. Thymidine Kinase (ATP:Thymidine) (TMDK1), EC 2.7.1.145, 2.7.1.21
   ATP + Thymidine => ADP + dTMP + proton  (cytoplasm)
   Genes: AQR02_RS16865
   KEGG R01567; MetaNetX MNXR104885

56. UMP Kinase (UMPK), EC 2.7.4.14, 2.7.4.22, 2.7.4.4
   ATP + UMP <=> ADP + UDP  (cytoplasm)
   KEGG R00158; MetaNetX MNXR105118

57. ITPcytidine 5-phosphotransferase (CYTDK3), EC 2.7.4.14
   Cytidine + ITP(3-) => CMP + proton + IDP(3-)  (cytoplasm)
   Genes: AQR02_RS16280
   MetaNetX MNXR73711

58. Nucleoside-Diphosphate Kinase (ATP:IDP) (NDPK9), EC 2.7.4.6
   ATP + IDP(3-) <=> ADP + ITP(3-)  (cytoplasm)
   Genes: AQR02_RS16180
   Rhea 30350; KEGG R00722; MetaNetX MNXR101941

59. Deoxyadenosine Deaminase (DADA), EC 3.5.4.4
   2-deoxyadenosine + Water + proton => Deoxyinosine + Ammonium  (cytoplasm)
   Genes: AQR02_RS15205
   Rhea 28193; KEGG R02556; MetaNetX MNXR97076

60. Deoxyadenosine Kinase (DADNK), EC 2.7.1.145, 2.7.1.74, 2.7.1.76
   ATP + 2-deoxyadenosine => ADP + dAMP(2-) + proton  (cytoplasm)
   Genes: (AQR02_RS06930 or AQR02_RS06925) and (AQR02_RS06930 or AQR02_RS06925)
   Rhea 23455; KEGG R02089; MetaNetX MNXR97079

61. 5-Nucleotidase (dAMP) (NTD6), EC 3.1.3.5, 3.1.3.89
   dAMP(2-) + Water => 2-deoxyadenosine + hydrogenphosphate  (cytoplasm)
   Genes: AQR02_RS11705 or AQR02_RS25200
   Rhea 29374; KEGG R02088; MetaNetX MNXR102036